CDP-diacylglycerol biosynthesis in Fluviicoccus keumensis

Class: Phospholipid metabolism. Proteins placed by automatic annotation (unreviewed entries).

Sub-pathway: CDP-diacylglycerol from sn-glycerol 3-phosphate
Step 1 of 3: glycerol-3-phosphate 1-O-acyltransferase (EC 2.3.1.15). Genes: plsB (EV700_3019, A0A4Q7YIT8)
  sn-glycerol 3-phosphate + an acyl-CoA = a 1-acyl-sn-glycero-3-phosphate + CoA [RHEA:15325]
